One subsystem of EMBL GEMs Saccharopolyspora spinosa NRRL 18395, a genome-scale metabolic model of Saccharopolyspora spinosa NRRL 18395: 40 reactions and 47 genes.
The model file names no subsystems; reactions are grouped by the subsystem or pathway that their identifiers have in BiGG, VMH, KEGG or MetaCyc, so a group may be only a fragment of its pathway.

1. Acetylornithine deacetylase, EC 3.5.1.16
   N2-Acetyl-L-ornithine + H2O => Acetate + Ornithine  (cytosol)
   Genes: WP_029535637.1

2. Ornithine carbamoyltransferase, EC 2.1.3.3
   Carbamoyl phosphate + Ornithine <=> L-Citrulline + H+ + Phosphate  (cytosol)
   Genes: WP_010313565.1

3. Argininosuccinate synthase, EC 6.3.4.5
   L-Aspartate + ATP + L-Citrulline => AMP + N(omega)-(L-Arginino)succinate + H+ + Diphosphate  (cytosol)
   Genes: WP_010311930.1 or WP_085982160.1

4. Argininosuccinate lyase, EC 4.3.2.1
   N(omega)-(L-Arginino)succinate <=> L-Arginine + Fumarate  (cytosol)
   Genes: WP_010311930.1 or WP_010696133.1

5. L Arginine pyruvate transaminase, EC 2.6.1.84
   L-Arginine + Pyruvate <=> L-Alanine + 2-Oxoarginine  (cytosol)

6. Oxoarginine decarboxylase, EC 4.1.1.75
   H+ + 2-Oxoarginine => CO2 + 4-Guanidinobutanal  (cytosol)
   Genes: WP_010693188.1

7. 4 Guanidinobutanoate, EC 1.2.1.54
   H2O + NAD+ + 4-Guanidinobutanal => 2 H+ + NADH + 4 Guanidinobutanoate  (cytosol)
   Genes: WP_010315080.1

8. 4-Guanidinobutanoate amidinohydrolase, EC 3.5.3.7
   H2O + 4 Guanidinobutanoate => 4-Aminobutanoate + Urea  (cytosol)

9. 4-aminobutyrate transaminase, EC 2.6.1.19
   4-Aminobutanoate + 2-Oxoglutarate => L-Glutamate + Succinic semialdehyde  (cytosol)
   Genes: WP_010316355.1 or WP_010692999.1 or WP_010694581.1 or WP_010696324.1 or WP_063713923.1 or WP_083821570.1

10. N-acetylglutamate synthase, EC 2.3.1.1
   Acetyl-CoA + L-Glutamate => N-Acetyl-L-glutamate + CoA + H+  (cytosol)
   Genes: WP_010306440.1 or WP_010313572.1

11. Acetylglutamate kinase, EC 2.7.2.8
   N-Acetyl-L-glutamate + ATP => N-Acetyl-L-glutamyl 5-phosphate + ADP  (cytosol)
   Genes: WP_010313569.1

12. N-acetyl-g-glutamyl-phosphate reductase, EC 1.2.1.38
   N-Acetyl-L-glutamate 5-semialdehyde + NADP+ + Phosphate <=> N-Acetyl-L-glutamyl 5-phosphate + H+ + NADPH  (cytosol)
   Genes: WP_010311225.1 or WP_029535981.1

13. Acetylornithine transaminase, EC 2.6.1.11
   N2-Acetyl-L-ornithine + 2-Oxoglutarate <=> N-Acetyl-L-glutamate 5-semialdehyde + L-Glutamate  (cytosol)
   Genes: WP_010313567.1

14. N-acetylornithine deacetylase
   N-Acetyl-L-glutamate 5-semialdehyde + H2O => Acetate + L-Glutamate 5-semialdehyde  (cytosol)
   Genes: WP_029535637.1

15. L-glutamate 5-semialdehyde dehydratase (spontaneous)
   L-Glutamate 5-semialdehyde => 1-Pyrroline-5-carboxylate + H+ + H2O  (cytosol)
   Genes: none (spontaneous)

16. 1-pyrroline-5-carboxylate dehydrogenase, EC 1.5.1.12
   1-Pyrroline-5-carboxylate + 2 H2O + NAD+ => L-Glutamate + H+ + NADH  (cytosol)
   Genes: WP_010311168.1 or WP_010693621.1

17. Glutamate 5-kinase, EC 2.7.2.11
   ATP + L-Glutamate => ADP + L-Glutamate 5-phosphate  (cytosol)
   Genes: WP_010695773.1

18. Glutamate-5-semialdehyde dehydrogenase, EC 1.2.1.41
   L-Glutamate 5-phosphate + H+ + NADPH => L-Glutamate 5-semialdehyde + NADP+ + Phosphate  (cytosol)
   Genes: WP_029535335.1

19. Glutamate 5 semialdehyde dehydrogenase, EC 1.2.1.41
   L-Glutamate 5-phosphate + H+ + NADH => L-Glutamate 5-semialdehyde + NAD+ + Phosphate  (cytosol)
   Genes: WP_029535335.1

20. 2-keto-4-methylthiobutyrate transamination, EC 2.6.1.5, 2.6.1.57
   L-Glutamate + 2-keto-4-methylthiobutyrate => 2-Oxoglutarate + L-Methionine  (cytosol)
   Genes: WP_010309210.1

21. Ornithine transaminase, EC 2.6.1.13
   2-Oxoglutarate + Ornithine => L-Glutamate + L-Glutamate 5-semialdehyde  (cytosol)
   Genes: WP_010314706.1 or WP_010694972.1

22. Putrescine Transaminase, EC 2.6.1.82
   2-Oxoglutarate + Putrescine => 4-Aminobutanal + L-Glutamate  (cytosol)
   Genes: WP_010314706.1 or WP_010692999.1

23. Aminobutyraldehyde dehydrogenase, EC 1.2.1.3
   4-Aminobutanal + H2O + NAD+ => 4-Aminobutanoate + 2 H+ + NADH  (cytosol)
   Genes: WP_010315115.1 or WP_044572645.1

24. Pyrroline-5-carboxylate reductase, EC 1.5.1.2
   1-Pyrroline-5-carboxylate + 2 H+ + NADPH => NADP+ + L-Proline  (cytosol)
   Genes: WP_010312351.1

25. Proline dehydrogenase, EC 1.5.99.8
   FAD + L-Proline => 1-Pyrroline-5-carboxylate + FADH2 + H+  (cytosol)
   Genes: WP_010311168.1 or WP_010693620.1

26. Pyrroline-5-carboxylate reductase(nadh), EC 1.5.99.8
   1-Pyrroline-5-carboxylate + 2 H+ + NADH => NAD+ + L-Proline  (cytosol)
   Genes: WP_010312351.1

27. Succinate-semialdehyde dehydrogenase (NAD), EC 1.2.1.24
   H2O + NAD+ + Succinic semialdehyde => 2 H+ + NADH + Succinate  (cytosol)
   Genes: WP_010693000.1 or WP_083822370.1

28. Succinate-semialdehyde dehydrogenase (NADP), EC 1.2.1.79
   H2O + NADP+ + Succinic semialdehyde => 2 H+ + NADPH + Succinate  (cytosol)
   Genes: WP_010305332.1 or WP_010306063.1 or WP_010309954.1 or WP_010314371.1 or WP_010693000.1

29. Ornithine cyclodeaminase, EC 4.3.1.12
   Ornithine => Ammonium + L-Proline  (cytosol)
   Genes: WP_010314166.1 or WP_044575754.1

30. Ornithine Decarboxylase, EC 4.1.1.17
   H+ + Ornithine => CO2 + Putrescine  (cytosol)
   Genes: WP_010693649.1

31. Spermidine synthase, EC 2.5.1.16
   S-Adenosylmethioninamine + Putrescine => 5-Methylthioadenosine + H+ + Spermidine  (cytosol)
   Genes: WP_010693647.1

32. 5  methylthioadenosine phosphorylase, EC 2.4.2.28
   5-Methylthioadenosine + Phosphate => Adenine + 5-Methylthio-5-deoxy-D-ribose 1-phosphate  (cytosol)

33. 5-methylthioribose-1-phosphate isomerase, EC 5.3.1.23
   5-Methylthio-5-deoxy-D-ribose 1-phosphate <=> 5-Methylthio-5-deoxy-D-ribulose 1-phosphate  (cytosol)
   Genes: WP_010692865.1

34. 5-Methylthio-5-deoxy-D-ribulose 1-phosphate dehydratase, EC 4.2.1.109
   5-Methylthio-5-deoxy-D-ribulose 1-phosphate => H2O + 2,3-diketo-5-methylthio-1-phosphopentane  (cytosol)
   Genes: WP_010692863.1

35. 2 3 diketo 5 methylthio 1 phosphopentane degradation reaction
   3 H2O + 2,3-diketo-5-methylthio-1-phosphopentane => Formate + 6 H+ + Phosphate + 2-keto-4-methylthiobutyrate  (cytosol)

36. Glutathionylspermidine synthetase, EC 6.3.1.8, 6.3.1.9
   ATP + Reduced glutathione + Spermidine => ADP + Glutathionylspermidine + H+ + Phosphate  (cytosol)
   Genes: WP_010313425.1

37. Glutathionylspermidine amidase, EC 3.5.1.-, 3.5.1.78
   Glutathionylspermidine + H2O => Reduced glutathione + Spermidine  (cytosol)
   Genes: WP_010313425.1

38. Adenosylmethionine decarboxylase, EC 4.1.1.50
   S-Adenosyl-L-methionine + H+ => S-Adenosylmethioninamine + CO2  (cytosol)
   Genes: WP_010693648.1

39. Aminopeptidase (pro-gly)
   H2O + L-Prolinylglycine => Glycine + L-Proline  (cytosol)
   Genes: WP_010695351.1 or WP_029535171.1

40. Carbamoyl-phosphate synthase (glutamine-hydrolysing), EC 6.3.5.5
   2 ATP + L-Glutamine + H2O + Bicarbonate => 2 ADP + Carbamoyl phosphate + L-Glutamate + 2 H+ + Phosphate  (cytosol)
   Genes: WP_010311035.1

Subsystem: Arginine and proline metabolism